KBase model GCF_000219585.1: Lipopolysaccharide biosynthesis
Organism: Nitrosomonas sp. Is79A3
18 reactions and 2 genes.
The model file names no subsystems; reactions are grouped by the subsystem or pathway that their identifiers have in BiGG, VMH, KEGG or MetaCyc, so a group may be only a fragment of its pathway.

- UDP-N-acetylglucosamine + H+ + HMA → UDP-3-O-(beta-hydroxymyristoyl)-N-acetylglucosamine + ACP in the cytosol. (R)-3-Hydroxytetradecanoly-[acyl-carrier-protein]:UDP-N-acetyl-glucosamine 3-O-(3-hydroxytetradecanoyl)transferase (EC 2.3.1.129), no gene assigned. KEGG R04567.
- H2O + UDP-3-O-(beta-hydroxymyristoyl)-N-acetylglucosamine → Acetate + UDP-3-O-(beta-hydroxymyristoyl)-D-glucosamine in the cytosol. UDP-3-O-[(3R)-3-hydroxymyristoyl]-N-acetylglucosamine amidohydrolase (EC 3.5.1.108), no gene assigned. KEGG R04587.
- UDP-3-O-(beta-hydroxymyristoyl)-D-glucosamine + HMA → UDP-2,3-bis(3-hydroxytetradecanoyl)glucosamine + ACP in the cytosol. (3R)-3-hydroxymyristoyl-[acyl-carrier protein]:UDP-3-O-[(3R)-3-hydroxymyristoyl]-alpha-D-glucosamine N-acetyltransferase (EC 2.3.1.191), no gene assigned. KEGG R04550.
- UDP-2,3-bis(3-hydroxytetradecanoyl)glucosamine + Lipid X → UDP + Lipid A disaccharide in the cytosol. UDP-2,3-bis(3-hydroxytetradecanoyl)glucosamine:2,3-bis-(3-hydroxytetradecanoyl)-alpha-D-glucosaminyl-1-phosphate 2,3-bis(3-hydroxytetradecanoyl)-glucosaminyltransferase (EC 2.4.1.182), no gene assigned. KEGG R04606.
- ATP + Lipid A disaccharide ⇌ ADP + H+ + Lipid IV(A) in the cytosol. ATP:2,3,2',3'-tetrakis(3-hydroxytetradecanoyl)-D-glucosaminyl-beta-D-1,6-glucosaminyl-alpha-phosphate 4-O'-phosphotransferase (EC 2.7.1.130), encoded by NIT79A3_RS08065. KEGG R04657.
- CMP-KDO + Lipid IV(A) → CMP + H+ + KDO-lipid IV(A) in the cytosol. CMP-3-deoxy-D-manno-oct-2-ulosonate:lipid IVA 3-deoxy-D-manno-oct-2-ulosonate transferase (EC 2.4.99.12), no gene assigned. KEGG R04658.
- CMP-KDO + KDO-lipid IV(A) → CMP + H+ + kdo2-lipid iva in the cytosol. CMP-3-deoxy-D-manno-oct-2-ulosonate:(KDO)-lipid IVA 3-deoxy-D-manno-oct-2-ulosonate transferase (EC 2.4.99.13), no gene assigned. KEGG R06285.
- kdo2-lipid iva + Dodecanoyl-ACP → Lauroyl-KDO2-lipid IV(A) + ACP in the cytosol. Endotoxin Synthesis (lauroyl transferase) (EC 2.3.1.-, 2.3.1.241), no gene assigned. KEGG R05146.
- Lauroyl-KDO2-lipid IV(A) + Myristoyl-ACP → kdo2-lipid a + ACP in the cytosol. Endotoxin Synthesis (myristoyl transferase) (EC 2.3.1.-), no gene assigned. KEGG R05075.
- H2O + UDP-2,3-bis(3-hydroxytetradecanoyl)glucosamine → 2 H+ + UMP + Lipid X in the cytosol. UDP-2,3-bis[(3R)-3-hydroxymyristoyl]-alpha-D-glucosamine 2,3-bis[(3R)-3-hydroxymyristoyl]-beta-D-glucosaminyl 1-phosphate phosphohydrolase (EC 3.6.1.54), no gene assigned. KEGG R04549.
- H2O + Phosphoenolpyruvate + D-Arabinose5-phosphate → Phosphate + 3-Deoxy-D-manno-octulosonate8-phosphate in the cytosol. phosphoenolpyruvate:D-arabinose-5-phosphate C-(1-carboxyvinyl)transferase (phosphate-hydrolysing, 2-carboxy-2-oxoethyl-forming) (EC 2.5.1.55, 4.1.2.16), no gene assigned. KEGG R03254.
- H2O + 3-Deoxy-D-manno-octulosonate8-phosphate → Phosphate + KDO in the cytosol. 3-Deoxy-D-manno-octulosonate-8-phosphate 8-phosphohydrolase (EC 3.1.3.45), no gene assigned. KEGG R03350.
- CTP + KDO → PPi + H+ + CMP-KDO in the cytosol. CTP:3-deoxy-D-manno-octulosonate cytidylyltransferase (EC 2.7.7.38), encoded by NIT79A3_RS02715. KEGG R03351.
- Sedoheptulose7-phosphate → D-Glycero-D-manno-heptose7-phosphate in the cytosol. D-glycero-beta-D-manno-heptose-7-phosphate aldose-ketose-isomerase (EC 5.3.1.28), no gene assigned. KEGG R09768.
- ATP + D-Glycero-D-manno-heptose7-phosphate → ADP + H+ + D-Glycero-D-manno-heptose1-7-bisphosphate in the cytosol. ATP:D-glycero-beta-D-manno-heptose 7-phosphate 1-phosphotransferase (EC 2.7.1.167), no gene assigned. KEGG R05646.
- H2O + D-Glycero-D-manno-heptose1-7-bisphosphate → Phosphate + D-Glycero-D-manno-heptose1-phosphate in the cytosol. D-glycero-beta-D-manno-heptose 1,7-bisphosphate 7-phosphohydrolase (EC 3.1.3.82), no gene assigned. KEGG R05647.
- ATP + D-Glycero-D-manno-heptose1-phosphate → PPi + ADP-D-glycero-D-manno-heptose in the cytosol. ATP:D-glycero-beta-D-manno-heptose 1-phosphate adenylyltransferase (EC 2.7.7.70), no gene assigned. KEGG R05644.
- ADP-D-glycero-D-manno-heptose → ADP-L-glycero-D-manno-heptose in the cytosol. ADP-D-glycero-D-manno-heptose 6-epimerase (EC 5.1.3.20), no gene assigned. KEGG R05176.

Genes: NIT79A3_RS08065, NIT79A3_RS02715